Organism: Algoriphagus kandeliae. Proteins placed by automatic annotation (unreviewed entries).

Member: pyruvate, water dikinase (EC 2.7.9.2). Genes: ppsA (E4S40_13315, A0A4Y9QQR8)
  pyruvate + ATP + H2O = phosphoenolpyruvate + AMP + phosphate + 2 H(+) [RHEA:11364]
Member: glucose-6-phosphate isomerase (EC 5.3.1.9). Genes: pgi (E4S40_12785, A0A4Y9QQ60)
  alpha-D-glucose 6-phosphate = beta-D-fructose 6-phosphate [RHEA:11816]
Member: triose-phosphate isomerase (EC 5.3.1.1). Genes: tpiA (E4S40_06775, A0A4Y9QTL8)
  D-glyceraldehyde 3-phosphate = dihydroxyacetone phosphate [RHEA:18585]
Member: phosphoenolpyruvate carboxykinase (ATP) (EC 4.1.1.49). Genes: pckA (E4S40_03955, A0A4Y9R1F5)
  oxaloacetate + ATP = phosphoenolpyruvate + ADP + CO2 [RHEA:18617]

Pathway: gluconeogenesis (carbohydrate biosynthesis) in Algoriphagus kandeliae.
